Urate degradation in Mycolicibacterium cosmeticum

Class: Purine metabolism. Proteins placed by automatic annotation (unreviewed entries).

Sub-pathway: (S)-allantoin from urate
Step 1 of 3: factor independent urate hydroxylase (EC 1.7.3.3). Genes: BN977_04901 (W9B5T0)
  urate + O2 + H2O = 5-hydroxyisourate + H2O2 [RHEA:21368]
